Zosma25g01400 targets
Zostera marina, PlantRegMap

Method: promoter scan with the factor's binding motif, no further support

Genes with the motif in their promoter (131):
Zosma53g00570 Zosma122g00660 Zosma25g00310 Zosma88g00720 Zosma43g00190 Zosma10g00270 Zosma24g00610 Zosma123g00620 Zosma14g00690 Zosma168g00030 Zosma99g00230 Zosma38g01060 Zosma7g01470 Zosma76g00080 Zosma58g00400 Zosma33g00780 Zosma135g00180 Zosma67g00150 Zosma118g00110 Zosma236g00180 Zosma467g00030 Zosma97g00650 Zosma206g00070 Zosma311g00030 Zosma20g00020
Zosma7g00610 Zosma18g00050 Zosma58g00910 Zosma267g00070 Zosma111g00150 Zosma194g00130 Zosma5g01800 Zosma4g00960 Zosma237g00050 Zosma5g02120 Zosma30g00090 Zosma45g00190 Zosma15g00230 Zosma122g00650 Zosma4g00240 Zosma34g00070 Zosma16g00110 Zosma58g01050 Zosma88g00520 Zosma413g00060 Zosma89g01130 Zosma205g00190 Zosma6g00480 Zosma69g00670 Zosma114g00580
Zosma6g02130 Zosma146g00390 Zosma40g00350 Zosma99g00140 Zosma7g00210 Zosma82g00510 Zosma55g00670 Zosma267g00080 Zosma68g00060 Zosma47g00610 Zosma93g00100 Zosma21g01140 Zosma38g00810 Zosma8g01030 Zosma215g00440 Zosma33g00420 Zosma152g00110 Zosma114g00990 Zosma18g00040 Zosma86g00640 Zosma19g00940 Zosma146g00720 Zosma48g00660 Zosma5g00900 Zosma389g00060
Zosma49g00810 Zosma1g01990 Zosma120g00180 Zosma262g00060 Zosma314g00090 Zosma91g00430 Zosma235g00140 Zosma24g01090 Zosma125g00640 Zosma1g03270 Zosma22g01310 Zosma27g01400 Zosma11g00370 Zosma37g00920 Zosma87g00720 Zosma86g00300 Zosma5769g00010 Zosma120g00540 Zosma97g00640 Zosma93g01040 Zosma294g00170 Zosma11g00380 Zosma312g00090 Zosma246g00020 Zosma117g00290
Zosma49g00160 Zosma198g00130 Zosma104g00440 Zosma48g00560 Zosma76g00010 Zosma104g00030 Zosma70g00580 Zosma56g00120 Zosma78g00330 Zosma397g00130 Zosma114g00590 Zosma117g00520 Zosma145g00260 Zosma163g00080 Zosma53g00560 Zosma120g00570 Zosma189g00630 Zosma334g00110 Zosma4g00970 Zosma79g00660 Zosma467g00020 Zosma144g00100 Zosma3g00130 Zosma63g00340 Zosma72g00190
Zosma20g00200 Zosma168g00020 Zosma74g00310 Zosma37g00880 Zosma55g00690 Zosma409g00140
